Glutathione metabolism in Ralstonia insidiosa

Class: Sulfur metabolism. Proteins placed by automatic annotation (unreviewed entries).

Member: glutathione gamma-glutamate hydrolase (EC 3.4.19.13); gamma-glutamyltransferase (EC 2.3.2.2). Genes: A9Y76_20005 (A0A192A3I0)
  glutathione + H2O = L-cysteinylglycine + L-glutamate [RHEA:28807]
  an S-substituted glutathione + H2O = an S-substituted L-cysteinylglycine + L-glutamate [RHEA:59468]
  an N-terminal (5-L-glutamyl)-[peptide] + an alpha-amino acid = 5-L-glutamyl amino acid + an N-terminal L-alpha-aminoacyl-[peptide] [RHEA:23904]
Member: glutathione gamma-glutamate hydrolase (EC 3.4.19.13); gamma-glutamyltransferase (EC 2.3.2.2). Genes: A9Y76_13325 (A0A191ZZ38)
  an S-substituted glutathione + H2O = an S-substituted L-cysteinylglycine + L-glutamate [RHEA:59468]
  glutathione + H2O = L-cysteinylglycine + L-glutamate [RHEA:28807]
  an N-terminal (5-L-glutamyl)-[peptide] + an alpha-amino acid = 5-L-glutamyl amino acid + an N-terminal L-alpha-aminoacyl-[peptide] [RHEA:23904]
